MapMan bin: Nucleotide metabolism > deoxynucleotides > catabolism > deoxyuridine triphosphatase (DUT)
Species: Sorghum bicolor
Database: MapMan bin assignment (PLAZA 5.0)
Identifier: 6.3.3.2
Parent bin: Nucleotide metabolism > deoxynucleotides > catabolism

Genes assigned to this bin (1):
- LOC8056741 (deoxyuridine 5'-triphosphate nucleotidohydrolase)
